Regulon: Pavir.3KG139200 targets
Species: Panicum virgatum
Database: PlantRegMap
Method: promoter motif matches that lie in conserved elements or pass the FunTFBS conservation filter

Targets with a functional binding site (FunTFBS) (105):
Pavir.1KG001500, Pavir.1KG032700, Pavir.1KG081600, Pavir.1KG105400, Pavir.1KG108900, Pavir.1KG159800, Pavir.1KG386100, Pavir.1KG386200, Pavir.1KG402900, Pavir.1KG406200, Pavir.1KG470100, Pavir.1KG528300, Pavir.1NG006300, Pavir.1NG015500, Pavir.1NG039900, Pavir.1NG300600, Pavir.1NG356200, Pavir.1NG439200, Pavir.1NG488500, Pavir.2KG071700, Pavir.2KG212300, Pavir.2KG354300, Pavir.2KG390700, Pavir.2KG439400, Pavir.2NG039800,
Pavir.2NG053600, Pavir.2NG282500, Pavir.2NG371800, Pavir.2NG381600, Pavir.2NG465300, Pavir.2NG476200, Pavir.2NG509200, Pavir.2NG578700, Pavir.2NG610200, Pavir.3KG051400, Pavir.3KG238700, Pavir.3KG239200, Pavir.3KG258000, Pavir.3KG293500, Pavir.3KG312800, Pavir.3KG370000, Pavir.3NG013900, Pavir.3NG275300, Pavir.4KG113900, Pavir.4KG193300, Pavir.4KG246000, Pavir.4NG136200, Pavir.4NG253900, Pavir.4NG322600, Pavir.5KG006500,
Pavir.5KG022000, Pavir.5KG160800, Pavir.5KG285100, Pavir.5KG380500, Pavir.5KG444900, Pavir.5KG561800, Pavir.5KG570500, Pavir.5KG590200, Pavir.5NG018300, Pavir.5NG070600, Pavir.5NG082000, Pavir.5NG165300, Pavir.5NG243400, Pavir.5NG252800, Pavir.5NG280300, Pavir.5NG404000, Pavir.5NG526500, Pavir.5NG553300, Pavir.6KG284800, Pavir.6KG325400, Pavir.7NG022100, Pavir.7NG094900, Pavir.7NG149900, Pavir.7NG184100, Pavir.8KG038500,
Pavir.8KG118500, Pavir.8KG299600, Pavir.8NG053100, Pavir.8NG118200, Pavir.8NG206400, Pavir.8NG238100, Pavir.8NG274400, Pavir.9KG313600, Pavir.9KG401400, Pavir.9KG501700, Pavir.9KG601600, Pavir.9NG003400, Pavir.9NG179300, Pavir.9NG220000, Pavir.9NG268900, Pavir.9NG339800, Pavir.9NG394700, Pavir.9NG449200, Pavir.9NG674300, Pavir.9NG729300, Pavir.9NG738400, Pavir.J042200, Pavir.J191100, Pavir.J266800, Pavir.J286400,
Pavir.J369300, Pavir.J564200, Pavir.J564400, Pavir.J567300, Pavir.J578200

Targets with a motif in a conserved element (439):
Pavir.1KG032400, Pavir.1KG034600, Pavir.1KG037400, Pavir.1KG066700, Pavir.1KG077300, Pavir.1KG104000, Pavir.1KG170200, Pavir.1KG200400, Pavir.1KG209900, Pavir.1KG267100, Pavir.1KG276900, Pavir.1KG277900, Pavir.1KG300000, Pavir.1KG304900, Pavir.1KG305500, Pavir.1KG325100, Pavir.1KG353900, Pavir.1KG414200, Pavir.1KG416700, Pavir.1KG444200, Pavir.1KG451100, Pavir.1KG451300, Pavir.1KG454600, Pavir.1KG455500, Pavir.1KG463000,
Pavir.1KG471900, Pavir.1KG475600, Pavir.1KG484000, Pavir.1KG501500, Pavir.1KG501700, Pavir.1KG507900, Pavir.1KG513200, Pavir.1KG535100, Pavir.1NG011200, Pavir.1NG011400, Pavir.1NG014700, Pavir.1NG016000, Pavir.1NG017600, Pavir.1NG070100, Pavir.1NG070200, Pavir.1NG080400, Pavir.1NG098400, Pavir.1NG136400, Pavir.1NG178600, Pavir.1NG181600, Pavir.1NG186200, Pavir.1NG186400, Pavir.1NG192100, Pavir.1NG219600, Pavir.1NG223700,
Pavir.1NG235700, Pavir.1NG241800, Pavir.1NG252600, Pavir.1NG273700, Pavir.1NG294700, Pavir.1NG342800, Pavir.1NG342900, Pavir.1NG376900, Pavir.1NG397700, Pavir.1NG427700, Pavir.1NG434500, Pavir.1NG446500, Pavir.1NG446600, Pavir.1NG486400, Pavir.1NG499100, Pavir.1NG534000, Pavir.1NG539600, Pavir.1NG540400, Pavir.1NG559600, Pavir.2KG016800, Pavir.2KG062400, Pavir.2KG113700, Pavir.2KG119700, Pavir.2KG131600, Pavir.2KG169800,
Pavir.2KG203000, Pavir.2KG227700, Pavir.2KG229400, Pavir.2KG243800, Pavir.2KG272600, Pavir.2KG315500, Pavir.2KG315800, Pavir.2KG342800, Pavir.2KG359700, Pavir.2KG395500, Pavir.2KG433700, Pavir.2KG434900, Pavir.2KG465200, Pavir.2KG475100, Pavir.2KG481900, Pavir.2KG497000, Pavir.2KG526200, Pavir.2KG553600, Pavir.2KG575800, Pavir.2NG029000, Pavir.2NG037900, Pavir.2NG043900, Pavir.2NG054100, Pavir.2NG106600, Pavir.2NG126100,
Pavir.2NG127200, Pavir.2NG140300, Pavir.2NG164900, Pavir.2NG205800, Pavir.2NG206400, Pavir.2NG214100, Pavir.2NG218200, Pavir.2NG253600, Pavir.2NG262900, Pavir.2NG314300, Pavir.2NG321900, Pavir.2NG386000, Pavir.2NG392300, Pavir.2NG392500, Pavir.2NG415900, Pavir.2NG444700, Pavir.2NG447100, Pavir.2NG453400, Pavir.2NG457100, Pavir.2NG462100, Pavir.2NG471000, Pavir.2NG477600, Pavir.2NG487100, Pavir.2NG487200, Pavir.2NG492000,
Pavir.2NG510500, Pavir.2NG519000, Pavir.2NG578300, Pavir.2NG630200, Pavir.3KG017100, Pavir.3KG040100, Pavir.3KG055100, Pavir.3KG070700, Pavir.3KG082700, Pavir.3KG114500, Pavir.3KG118100, Pavir.3KG133500, Pavir.3KG150000, Pavir.3KG151300, Pavir.3KG206800, Pavir.3KG212900, Pavir.3KG235800, Pavir.3KG266200, Pavir.3KG276400, Pavir.3KG295700, Pavir.3KG306200, Pavir.3KG336100, Pavir.3KG380000, Pavir.3KG389100, Pavir.3KG454900,
Pavir.3KG460000, Pavir.3KG461300, Pavir.3KG476600, Pavir.3KG497400, Pavir.3KG505000, Pavir.3KG506300, Pavir.3KG513600, Pavir.3KG525300, Pavir.3KG537600, Pavir.3KG541100, Pavir.3KG558700, Pavir.3NG015100, Pavir.3NG056500, Pavir.3NG150900, Pavir.3NG153500, Pavir.3NG202100, Pavir.3NG211000, Pavir.3NG225900, Pavir.3NG226000, Pavir.3NG246100, Pavir.3NG262600, Pavir.3NG285300, Pavir.3NG315400, Pavir.4KG013300, Pavir.4KG041000,
Pavir.4KG044500, Pavir.4KG069500, Pavir.4KG069600, Pavir.4KG097100, Pavir.4KG124400, Pavir.4KG177700, Pavir.4KG193100, Pavir.4KG221300, Pavir.4KG237900, Pavir.4KG325600, Pavir.4KG331800, Pavir.4NG038600, Pavir.4NG069700, Pavir.4NG082000, Pavir.4NG101200, Pavir.4NG148200, Pavir.4NG160000, Pavir.4NG164600, Pavir.4NG193100, Pavir.4NG196400, Pavir.4NG204900, Pavir.4NG239000, Pavir.4NG287800, Pavir.4NG319900, Pavir.4NG325300,
Pavir.5KG092500, Pavir.5KG123500, Pavir.5KG143400, Pavir.5KG179800, Pavir.5KG215000, Pavir.5KG281600, Pavir.5KG293100, Pavir.5KG293600, Pavir.5KG321200, Pavir.5KG327000, Pavir.5KG338500, Pavir.5KG366400, Pavir.5KG426100, Pavir.5KG448600, Pavir.5KG486900, Pavir.5KG487900, Pavir.5KG493500, Pavir.5KG494900, Pavir.5KG508600, Pavir.5KG522400, Pavir.5KG527500, Pavir.5KG527600, Pavir.5KG534800, Pavir.5KG543900, Pavir.5KG547900,
Pavir.5KG550000, Pavir.5KG591400, Pavir.5KG597200, Pavir.5KG636300, Pavir.5KG648400, Pavir.5KG683300, Pavir.5KG685500, Pavir.5KG692100, Pavir.5KG713200, Pavir.5KG713300, Pavir.5KG729200, Pavir.5NG032800, Pavir.5NG085700, Pavir.5NG089400, Pavir.5NG209800, Pavir.5NG270600, Pavir.5NG270700, Pavir.5NG272200, Pavir.5NG273200, Pavir.5NG273400, Pavir.5NG283100, Pavir.5NG395200, Pavir.5NG431100, Pavir.5NG447400, Pavir.5NG456500,
Pavir.5NG487100, Pavir.5NG507900, Pavir.5NG536300, Pavir.5NG547400, Pavir.5NG552900, Pavir.5NG573200, Pavir.5NG631900, Pavir.6KG012200, Pavir.6KG015300, Pavir.6KG027000, Pavir.6KG031600, Pavir.6KG034700, Pavir.6KG038000, Pavir.6KG050900, Pavir.6KG059100, Pavir.6KG103900, Pavir.6KG177000, Pavir.6KG206000, Pavir.6KG340600, Pavir.6KG372700, Pavir.6NG045300, Pavir.6NG137400, Pavir.6NG137500, Pavir.6NG169700, Pavir.6NG199700,
Pavir.6NG238600, Pavir.6NG257000, Pavir.6NG271600, Pavir.6NG314400, Pavir.6NG365300, Pavir.6NG365500, Pavir.7KG050600, Pavir.7KG059800, Pavir.7KG133100, Pavir.7KG147600, Pavir.7KG150800, Pavir.7KG163600, Pavir.7KG176000, Pavir.7KG183700, Pavir.7KG223900, Pavir.7KG231100, Pavir.7KG231200, Pavir.7KG245200, Pavir.7KG250800, Pavir.7KG265500, Pavir.7KG273600, Pavir.7KG284100, Pavir.7KG326100, Pavir.7KG349000, Pavir.7KG377100,
Pavir.7KG389500, Pavir.7NG120800, Pavir.7NG148900, Pavir.7NG176600, Pavir.7NG183700, Pavir.7NG201600, Pavir.7NG257500, Pavir.7NG262700, Pavir.7NG304600, Pavir.7NG313900, Pavir.7NG315400, Pavir.7NG330600, Pavir.7NG355900, Pavir.7NG359500, Pavir.7NG361900, Pavir.7NG365100, Pavir.7NG373700, Pavir.7NG382900, Pavir.7NG401600, Pavir.7NG428300, Pavir.7NG437600, Pavir.7NG447500, Pavir.8KG010700, Pavir.8KG034800, Pavir.8KG043000,
Pavir.8KG043100, Pavir.8KG077400, Pavir.8KG218900, Pavir.8KG240900, Pavir.8KG281200, Pavir.8KG314900, Pavir.8KG335900, Pavir.8KG367200, Pavir.8KG397300, Pavir.8NG052200, Pavir.8NG059800, Pavir.8NG070400, Pavir.8NG094000, Pavir.8NG120300, Pavir.8NG237300, Pavir.8NG261800, Pavir.9KG018400, Pavir.9KG025000, Pavir.9KG063400, Pavir.9KG084600, Pavir.9KG088800, Pavir.9KG129700, Pavir.9KG157500, Pavir.9KG172400, Pavir.9KG232700,
Pavir.9KG312700, Pavir.9KG313200, Pavir.9KG319900, Pavir.9KG389000, Pavir.9KG422000, Pavir.9KG426100, Pavir.9KG480500, Pavir.9KG485000, Pavir.9KG504000, Pavir.9KG506400, Pavir.9KG512200, Pavir.9KG526400, Pavir.9KG536500, Pavir.9KG567600, Pavir.9KG608700, Pavir.9NG023600, Pavir.9NG030300, Pavir.9NG033900, Pavir.9NG035000, Pavir.9NG042900, Pavir.9NG060600, Pavir.9NG067300, Pavir.9NG074700, Pavir.9NG087800, Pavir.9NG089000,
Pavir.9NG100300, Pavir.9NG104300, Pavir.9NG137000, Pavir.9NG137800, Pavir.9NG154100, Pavir.9NG172300, Pavir.9NG198600, Pavir.9NG233100, Pavir.9NG275400, Pavir.9NG289800, Pavir.9NG330800, Pavir.9NG337900, Pavir.9NG359800, Pavir.9NG382900, Pavir.9NG393400, Pavir.9NG442400, Pavir.9NG444200, Pavir.9NG447400, Pavir.9NG460900, Pavir.9NG474700, Pavir.9NG493000, Pavir.9NG507100, Pavir.9NG522800, Pavir.9NG543300, Pavir.9NG560600,
Pavir.9NG564600, Pavir.9NG572500, Pavir.9NG578400, Pavir.9NG579700, Pavir.9NG582900, Pavir.9NG583400, Pavir.9NG610800, Pavir.9NG655100, Pavir.9NG662900, Pavir.9NG678400, Pavir.9NG682900, Pavir.9NG692600, Pavir.9NG707700, Pavir.9NG742200, Pavir.9NG793000, Pavir.9NG794200, Pavir.9NG818000, Pavir.J107300, Pavir.J126100, Pavir.J269200, Pavir.J269700, Pavir.J399600, Pavir.J402200, Pavir.J421700, Pavir.J427400,
Pavir.J437400, Pavir.J459900, Pavir.J461900, Pavir.J478300, Pavir.J493600, Pavir.J531500, Pavir.J554600, Pavir.J581900, Pavir.J583200, Pavir.J590700, Pavir.J707900, Pavir.J746700, Pavir.J754000, Pavir.J756200
